L-methionine degradation I (to L-homocysteine)

Organism: Zea mays CML277
Source: MaizeGDB_E2P2_CML277 E2P2 pathway table (computationally predicted pathway/genome database)

Reaction steps:
1. ATP + L-methionine + H2O => S-adenosyl-L-methionine + phosphate + diphosphate (EC 2.5.1.6; S-ADENMETSYN-RXN)
   enzyme: methionine adenosyltransferase, encoded by Zm00024ab132960, Zm00024ab339210, Zm00024ab347620, Zm00024ab362400, Zm00024ab427120
2. S-adenosyl-L-methionine + a demethylated methyl acceptor => S-adenosyl-L-homocysteine + a methylated methyl acceptor + H+ (EC 2.1.1; RXN-7605)
   no enzyme is linked to this step in the database
3. S-adenosyl-L-homocysteine + H2O => L-homocysteine + adenosine (EC 3.3.1.1; ADENOSYLHOMOCYSTEINASE-RXN)
   enzyme: adenosylhomocysteinase, encoded by Zm00024ab173010

Genes (6): Zm00024ab132960, Zm00024ab339210, Zm00024ab347620, Zm00024ab362400, Zm00024ab427120, Zm00024ab173010

Identifier: METHIONINE-DEG1-PWY
Pathway class: L-methionine Degradation
Evidence in the reference record: computational

Summary (from the reference record of this pathway):
In the degradation pathway shown here, L-methionine is first metabolized toS-adenosyl-L-methionine (SAM), a compound that mediates most biological methylations. In the second reaction, the S-methyl group is transferred to other acceptors in a transmethylation step. The product, S-adenosyl-L-homocysteine, is then hydrolyzed to L-homocysteine and adenosine. L-homocysteine is a branch point. In rats and humans approximately half of the homocysteine formed is remethylated back to methionine via two salvage pathways, one involving methionine synthase (EC 2.1.1.13), and the other involving betaine-homocysteine S-methyltransferase (EC 2.1.1.5) (see methionine salvage II (mammalia)). The remainder of the homocysteine is degraded further. The first step is the condensation with serine to form L-cystathionine. cystathionine γ-lyase catalyzes cleavage of the C-γ-S bond of L-cystathionine, yielding L-cysteine, 2-oxobutanoate and ammonia in a transsulfuration reaction (see cysteine biosynthesis/homocysteine degradation) [PMID 3309559, 15539209].
